KDO(2)-lipid A biosynthesis in Vibrio viridaestus

Class: Glycolipid biosynthesis. Proteins placed by automatic annotation (unreviewed entries).

Sub-pathway: KDO(2)-lipid A from CMP-3-deoxy-D-manno-octulosonate and lipid IV(A)
Step 3 of 4: Kdo2-lipid IVA acyltransferase (EC 2.3.1.241). Genes: lpxL (EES38_17940, A0A3N9TDH8)
  an alpha-Kdo-(2->4)-alpha-Kdo-(2->6)-lipid IVA + a fatty acyl-[ACP] = an alpha-Kdo-(2->4)-alpha-Kdo-(2->6)-(acyl)-lipid IVA + holo-[ACP] [RHEA:69396]
Step 4 of 4: acyl-Kdo2-lipid IVA acyltransferase (EC 2.3.1.243). Genes: msbB (EES38_17945, A0A3N9TD18)
  an alpha-Kdo-(2->4)-alpha-Kdo-(2->6)-(acyl)-lipid IVA + a fatty acyl-[ACP] = an alpha-Kdo-(2->4)-alpha-Kdo-(2->6)-lipid A + holo-[ACP] [RHEA:69400]

Not placed at a step:
Other members. Genes: acpP (EES38_06410, A0A3N9TKV2)
